Organism: Zea mays CML52
Source: MaizeGDB_E2P2_CML52 E2P2 pathway table (computationally predicted pathway/genome database)

Reactions in order:
1. H+ + L-serine => ethanolamine + CO2 (EC 4.1.1)
   no enzyme is linked to this step in the database
2. ethanolamine + ATP => H+ + O-phosphoethanolamine + ADP (EC 2.7.1.82)
   enzyme: ethanolamine kinase, encoded by Zm00019ab027260, Zm00019ab097040, Zm00019ab146060, Zm00019ab221690, Zm00019ab281980, Zm00019ab302220, Zm00019ab318240, Zm00019ab325460, Zm00019ab391640
3. S-adenosyl-L-methionine + O-phosphoethanolamine => H+ + S-adenosyl-L-homocysteine + N-methylethanolamine phosphate (EC 2.1.1.103)
   enzyme: phosphoethanolamine N-methyltransferase, encoded by Zm00019ab045300, Zm00019ab105830, Zm00019ab139870, Zm00019ab146960, Zm00019ab211720, Zm00019ab240580, Zm00019ab282740, Zm00019ab333440, Zm00019ab348290, Zm00019ab355240, Zm00019ab441650
4. S-adenosyl-L-methionine + N-methylethanolamine phosphate => H+ + N-dimethylethanolamine phosphate + S-adenosyl-L-homocysteine (EC 2.1.1.103)
   no enzyme is linked to this step in the database
5. S-adenosyl-L-methionine + N-dimethylethanolamine phosphate => H+ + phosphocholine + S-adenosyl-L-homocysteine (EC 2.1.1.103)
   no enzyme is linked to this step in the database
6. phosphocholine + H2O => choline + phosphate (EC 3.1.3.75; location: periplasm (sensu Gram-negative Bacteria))
   enzyme: phosphoethanolamine/phosphocholine phosphatase, encoded by Zm00019ab229640

Genes (21): Zm00019ab027260, Zm00019ab097040, Zm00019ab146060, Zm00019ab221690, Zm00019ab281980, Zm00019ab302220, Zm00019ab318240, Zm00019ab325460, Zm00019ab391640, Zm00019ab045300, Zm00019ab105830, Zm00019ab139870, Zm00019ab146960, Zm00019ab211720, Zm00019ab240580, Zm00019ab282740, Zm00019ab333440, Zm00019ab348290, Zm00019ab355240, Zm00019ab441650, Zm00019ab229640

The pathway described above is: choline biosynthesis I

Identifier: PWY-3385
Pathway class: Choline Biosynthesis
Linked pathways: phosphocholine -> choline biosynthesis III; choline -> glycine betaine biosynthesis III (plants)
Evidence in the reference record: computational
References: PMID 7748903

Summary (from the reference record of this pathway):
General information: Choline is a fundamental metabolite in plants because of its contribution to the synthesis of the membrane phospholipid phosphatidylcholine, which accounts for 40 to 60% of lipids in non-plastid plant membranes [PMID 12215503]. Choline is also a precursor for the formation of glycine betaine (glycine betaine biosynthesis III (plants)) in certain plants such as spinach, where this osmoprotectant is accumulated and confers also tolerance to salinity, drought, and other environmental stresses. In addition choline has been recognized as an essential nutrient for humans [PMID 11481443]. The choline biosynthetic pathway enables plants to decouple choline synthesis from lipid metabolism (Kennedy pathway - diacylglycerol and triacylglycerol biosynthesis) and provides them with the metabolic flexibility to adapt to environmental conditions where large and variable amounts of choline are beneficial for survival [PMID 11461929]. Pathway information: The first step in choline biosynthesis is the direct decarboxylation of serine to ethanolamine [PMID 11461929], which is catalyzed by a serine decarboxylase unique to plants [PMID 14634155]. Ethanolamine is widely recognized as the entrance compound to choline biosynthesis. The synthesis of choline from ethanolamine may take place at three parallel pathways, where three consecutive N-methylation steps are carried out either on free bases, phospho-bases, or phosphatidyl-bases [PMID 11481443]. Although choline biosynthesis accommodates different pathways in plants, most of them share the enzymatic step forming phosphoethanolamine. The N-methylation, catalyzed by the phosphoethanolamine N-methyltransferase (PEAMT), is considered to be the committing step exerting a major control over flux throughout the pathway. It has been demonstrated that the PEAMT of spinach catalyzes all three N-methylations necessary to yield phosphocholine. The confirmed intermediates of this pathway have been determined as monomethyl- and dimethylphosphoethanolamine [PMID 10799484]. However, Weretilnyk and coworkers [PMID 12228655] argued that the N-methylation of those three steps may be exercised by two different enzymes as they found a different behavior of the enzyme(s) in response to different light settings. The pathway displayed (methylation pathway) represents the main biosynthetic route as found in the chenopods family. The N-methylation may also occur species-specific on the free-base level or the phosphatidyl-base level as shown for soybean, castor bean and barley. Consequently, it has been assumed that the reactions embedded in the nucleotide and methylation pathways may be two characteristics of one overall phosphoaminoalcohol pathway for the formation of phosphatidylcholine in plants. The further metabolic fate of phosphocholine is also species-specific. Phosphocholine can either be directly dephosphorylated to release choline as observed in spinach [PMID 12232019] or incorporated into phosphatidylcholine with the subsequent release of choline, as in tobacco [PMID 10806254]. It has also been suggested that the hydrolization of sinapine yielding sinapic acid and cholin (sinapate ester biosynthesis) may contribute to the content of free choline in plants. The biosynthesis of choline appears to be regulated by a feedback response of phosphocholine inhibiting its own synthesis by decreasing N-methyltransferase (PEAMT) activities involved in the pathway [PMID 10799484]. Pre-growth of carrot and soybean suspension cells as well as Lemna paucicostata in choline enriched culture medium caused a significant decrease of methylated derivatives of phosphoethanolamine. In contrast, the activity of PEAMT was considerably increased when plants were exposed to salt stress [PMID 10799484] [PMID 12232019], which is consistent with the high demand for choline as osmoprotectant precursor in such plants.
